XMP biosynthesis via de novo pathway in Thalassovita gelatinovora

Class: Purine metabolism. Proteins placed by automatic annotation (unreviewed entries).

Sub-pathway: XMP from IMP
Step 1 of 1: IMP dehydrogenase (EC 1.1.1.205). Genes: guaB (TG4357_02483, A0A0P1FEC3)
  IMP + NAD(+) + H2O = XMP + NADH + H(+) [RHEA:11708]
